Cationic antimicrobial peptide (CAMP) resistance - Aerococcus viridans
KEGG pathway avs01503
Organism: Aerococcus viridans (Prokaryotes > Bacteria > Bacilli > Aerococcus)
Genes are placed on KEGG's reference pathway by orthology. The organism may not use every step.
Class: Human Diseases > Drug resistance: antimicrobial

[Genes]
  AWM76_05105: N-acetylmuramoyl-L-alanine amidase [K01448; EC 3.5.1.28]
  AWM76_08370: serine protease [K04771; EC 3.4.21.107]
